Arachidonic acid metabolism in Burkholderia arboris
Subsystem of 488730.15 (emmamglass/ProbioticsAndWomensHealth), a genome-scale metabolic model of Burkholderia arboris. It holds 6 reactions and 3 genes.
The model file names no subsystems; reactions are grouped by the subsystem or pathway that their identifiers have in BiGG, VMH, KEGG or MetaCyc, so a group may be only a fragment of its pathway.
The model names genes by KEGG entries, such as sch:Sphch_3450. These are probably homologs, not this organism's own genes.

1. 5,6-EET hydrolase (rxn04914_c), EC 3.3.2.10
   5,6-DHET → 5,6-EET + H2O  (cytosol)
   Genes: sch:Sphch_3450

2. 11,12-EET hydrolase (rxn04912_c), EC 3.3.2.10
   11,12-DHET → 11,12-EET + H2O  (cytosol)
   Genes: sch:Sphch_3450

3. 8,9-EET hydrolase (rxn04913_c), EC 3.3.2.10
   8,9-DHET → 8,9-EET + H2O  (cytosol)
   Genes: sch:Sphch_3450

4. 14,15-EET hydrolase (rxn04911_c), EC 3.3.2.10
   14,15-DHET → 14,15-EET + H2O  (cytosol)
   Genes: sch:Sphch_3450

5. Glutathione: 15-HPETE oxidoreductase (rxn04841_c), EC 1.11.1.9
   15(S)-HPETE + 2 GSH → 15(S)-HETE + H2O + Oxidized glutathione  (cytosol)
   Genes: dpy:BA022_15515 or bsem:WJ12_10210

6. Glutathione: 5-HPETE oxidoreductase (rxn04840_c), EC 1.11.1.9
   5(S)-HPETE + 2 GSH → 5-HETE + H2O + Oxidized glutathione  (cytosol)
   Genes: dpy:BA022_15515 or bsem:WJ12_10210